# Circadian rhythm - Heterocephalus glaber (naked mole-rat)
KEGG pathway hgl04710
Organism: Heterocephalus glaber (naked mole-rat) (Eukaryotes > Animals > Mammals > Rodents)
Genes are placed on KEGG's reference pathway by orthology. The organism may not use every step.
Class: Organismal Systems > Environmental adaptation

[Interactions and regulation (reference wiring, genes placed by orthology)]
Rora/Rorb/Rorc is linked to Nfil3/101697640 [NFIL3], Bmal1 and Cry2/Cry1 (relation type not given).
Creb1 is linked to Per1/Per2/Per3 (relation type not given).
Nr1d1/Nr1d2/101708217 [NR1D2] is linked to Nfil3/101697640 [NFIL3], Bmal1 and Cry2/Cry1 (relation type not given).
Nfil3/101697640 [NFIL3] is linked to Rora/Rorb/Rorc, Nr1d1/Nr1d2/101708217 [NR1D2] and Per1/Per2/Per3 (relation type not given).
Bhlhe40/Bhlhe41 is linked to Bmal1 (relation type not given).
Dbp is linked to Rora/Rorb/Rorc, Nr1d1/Nr1d2/101708217 [NR1D2] and Per1/Per2/Per3 (relation type not given).
The complex of Cry2/Cry1 + Per2 + Csnk1d/Csnk1e is linked to the complex of Bmal1 + Clock/Npas2 (relation type not given).
The complex of Bmal1 + Clock/Npas2 is linked to Cry2/Cry1, Per1/Per2/Per3, Bhlhe40/Bhlhe41, Dbp and Nr1d1/Nr1d2/101708217 [NR1D2] (relation type not given).
Csnk1d/Csnk1e is linked to Per1/Per2/Per3 (relation type not given).
The complex of Rbx1/Cul1/Skp1 + Fbxw11/Btrc is linked to Per1/Per2/Per3 (relation type not given).
The complex of Rbx1/Cul1/Skp1 + Fbxl21 is linked to Cry2/Cry1 (relation type not given).
Fbxl21 is linked to Fbxl3 (relation type not given).
The complex of Rbx1/Cul1/Skp1 + Fbxl3 is linked to Cry2/Cry1 (relation type not given).
Prkaa2 group (Prkaa2, Prkaa1, Prkab1, Prkab2, Prkag2, Prkag3, Prkag1) is linked to Cry2/Cry1 (relation type not given).

[Genes]
Clock (101725536): clock circadian regulator [K02223; EC 2.3.1.48]
Cry2 (101707595): cryptochrome [K02295]
Cry1 (101719696): cryptochrome [K02295]
Bmal1 (101717663): aryl hydrocarbon receptor nuclear translocator like [K02296]
Per2 (101724066): period circadian clock 2 [K02633]
Skp1 (101704606): S-phase kinase associated protein 1 [K03094]
Cul1 (101703786): cullin 1 [K03347]
Fbxw11 (101718253): F-box and WD repeat domain containing 11 [K03362]
Btrc (101726740): beta-transducin repeat containing E3 ubiquitin protein ligase [K03362]
Nr1d1 (101696811): nuclear receptor subfamily 1 group D member 1 [K03728]
Bhlhe40 (101706879): basic helix-loop-helix family member e40 [K03729]
Bhlhe41 (101717966): basic helix-loop-helix family member e41 [K03730]
Rbx1 (101712475): ring-box 1 [K03868; EC 2.3.2.32]
Creb1 (101712503): cAMP responsive element binding protein 1 [K05870]
Prkaa2 (101698482): protein kinase AMP-activated catalytic subunit alpha 2 [K07198; EC 2.7.11.31]
Prkaa1 (101722998): protein kinase AMP-activated catalytic subunit alpha 1 [K07198; EC 2.7.11.31]
Prkab1 (101705863): protein kinase AMP-activated non-catalytic subunit beta 1 [K07199]
Prkab2 (101720100): protein kinase AMP-activated non-catalytic subunit beta 2 [K07199]
Prkag2 (101699641): protein kinase AMP-activated non-catalytic subunit gamma 2 [K07200]
Prkag3 (101699667): protein kinase AMP-activated non-catalytic subunit gamma 3 [K07200]
Prkag1 (101721085): protein kinase AMP-activated non-catalytic subunit gamma 1 [K07200]
Nr1d2 (101701774): nuclear receptor subfamily 1 group D member 2 [K08531]
101708217: nuclear receptor subfamily 1 group D member 2-like [K08531]
Rora (101721524): RAR related orphan receptor A [K08532]
Rorb (101707549): RAR related orphan receptor B [K08533]
Rorc (101700193): RAR related orphan receptor C [K08534]
Csnk1d (101701576): casein kinase 1 delta [K08959; EC 2.7.11.1]
Csnk1e (101708403): casein kinase I isoform epsilon [K08960; EC 2.7.11.1]
Npas2 (101703217): neuronal PAS domain protein 2 [K09026]
Dbp (101722651): D-box binding PAR bZIP transcription factor [K09056]
101697640: nuclear factor interleukin-3-regulated protein-like [K09059]
Nfil3 (101717875): nuclear factor, interleukin 3 regulated [K09059]
Fbxl3 (101713565): F-box and leucine rich repeat protein 3 [K10269]
Fbxl21 (101704018): F-box and leucine rich repeat protein 21 [K10287]
Per1 (101710492): period circadian clock 1 [K21944]
Per3 (101709352): period circadian clock 3 [K21945]
